One subsystem of Gut microbiome atlas model msp_0492, a genome-scale metabolic model of unclassified Clostridiales 6 (metagenomic species pangenome msp_0492): 13 reactions.
The model file names no subsystems; reactions are grouped by the subsystem or pathway that their identifiers have in BiGG, VMH, KEGG or MetaCyc, so a group may be only a fragment of its pathway.

reaction | equation | compartment | EC | gene rule | PMID
N6-Acetyl-LL-2,6-diaminoheptanedioate amidohydrolase | H2O + N-acetyl-LL-2,6-diaminopimelate -> Acetate + LL-2,6-Diaminopimelate | cytosol | 3.5.1.47 | - | -
N-Succinyl-LL-2,6-diaminoheptanedioate amidohydrolase | H2O + N-Succinyl-L-2,6-diaminopimelate <-> Succinate + LL-2,6-Diaminopimelate | cytosol | 3.5.1.18 | - | -
LL-2,6-Diaminoheptanedioate 2-epimerase | LL-2,6-Diaminopimelate <-> meso-2,6-Diaminopimelate | cytosol | 5.1.1.7 | - | -
meso-2,6-Diaminoheptanedioate carboxy-lyase | H+ + meso-2,6-Diaminopimelate -> CO2 + L-Lysine | cytosol | 4.1.1.20 | - | -
N6-(L-1,3-Dicarboxypropyl)-L-lysine:NAD+ oxidoreductase | NADH + 2-Oxoglutarate + L-Lysine + H+ -> H2O + NAD + Saccharopine | cytosol | 1.5.1.7 | - | -
UDP-N-acetylmuramoyl-L-alanyl-D-glutamate:meso-2,6- | ATP + meso-2,6-Diaminopimelate + UDP-N-acetylmuramoyl-L-alanyl-D-glutamate -> ADP + Phosphate + H+ + UDP-N-acetylmuramoyl-L-alanyl-D-gamma-glutamyl-meso-2-6-diaminopimelate | cytosol | 6.3.2.13 | - | -
UDP-N-acetylmuramoyl-L-alanyl-D-glutamyl-meso-2,6- | ATP + Ala-Ala + UDP-N-acetylmuramoyl-L-alanyl-D-gamma-glutamyl-meso-2-6-diaminopimelate -> ADP + Phosphate + H+ + UDP-N-acetylmuramoyl-L-alanyl-D-glutamyl-6-carboxy-L-lysyl-D-alanyl- D-alanine | cytosol | 6.3.2.10, 6.3.2.15 | - | -
LL-2,6-diaminoheptanedioate:2-oxoglutarate aminotransferase | 2-Oxoglutarate + LL-2,6-Diaminopimelate -> H2O + L-Glutamate + H+ + tetrahydrodipicolinate | cytosol | 2.6.1.83 | - | -
Acetyl-L,L-diaminopimelate aminotransferase | 2-Oxoglutarate + N-acetyl-LL-2,6-diaminopimelate <-> L-Glutamate + L-2-Acetamido-6-oxopimelate | cytosol | 2.6.1.- | - | -
N-Succinyl-L-2,6-diaminoheptanedioate:2-ocoglytarate | 2-Oxoglutarate + N-Succinyl-L-2,6-diaminopimelate <-> L-Glutamate + N-Succinyl-L-2-amino-6-oxopimelate | cytosol | 2.6.1.17 | - | -
Acetyl-CoA:L-2,3,4,5-tetrahydrodipicolinate N2-acetyltransferase | H2O + Acetyl-CoA + tetrahydrodipicolinate <-> CoA + L-2-Acetamido-6-oxopimelate | cytosol | 2.3.1.89 | - | -
2,3,4,5-Tetrahydrodipicolinate:NAD+ oxidoreductase | NAD + tetrahydrodipicolinate <-> NADH + H+ + Dihydrodipicolinate | cytosol | 1.3.1.26 | - | -
2,3,4,5-Tetrahydrodipicolinate:NADP+ oxidoreductase | NADP + tetrahydrodipicolinate <-> NADPH + H+ + Dihydrodipicolinate | cytosol | 1.3.1.26 | - | -

Subsystem: Lysine biosynthesis